Organism: Sphingomonas cavernae. Proteins placed by automatic annotation (unreviewed entries).

Member: preQ1 synthase (EC 1.7.1.13). Genes: queF (D3876_17390, A0A418W6L1)
  7-aminomethyl-7-carbaguanine + 2 NADP(+) = 7-cyano-7-carbaguanine + 2 NADPH + 3 H(+) [RHEA:13409]
Member: tRNA-guanosine(34) preQ1 transglycosylase (EC 2.4.2.29). Genes: tgt (D3876_11595, A0A418WLD0)
  7-aminomethyl-7-carbaguanine + guanosine(34) in tRNA = 7-aminomethyl-7-carbaguanosine(34) in tRNA + guanine [RHEA:24104]
Member: S-adenosylmethionine:tRNA ribosyltransferase-isomerase (EC 2.4.99.17). Genes: queA (D3876_11575, A0A418WL93)
  7-aminomethyl-7-carbaguanosine(34) in tRNA + S-adenosyl-L-methionine = epoxyqueuosine(34) in tRNA + adenine + L-methionine + 2 H(+) [RHEA:32155]
Member: epoxyqueuosine reductase (EC 1.17.99.6). Genes: queG (D3876_04200, A0A418WQU7)
  epoxyqueuosine(34) in tRNA + AH2 = queuosine(34) in tRNA + A + H2O [RHEA:32159]

Pathway: tRNA-queuosine biosynthesis (trna modification) in Sphingomonas cavernae.
